Membrane Lipid Metabolism in Novosphingobium subterraneum DSM 12447
Subsystem of EMBL GEMs Novosphingobium subterraneum DSM 12447, a genome-scale metabolic model of Novosphingobium subterraneum DSM 12447. It holds 56 reactions and 39 genes.
The model file names no subsystems; reactions are grouped by the subsystem or pathway that their identifiers have in BiGG, VMH, KEGG or MetaCyc, so a group may be only a fragment of its pathway.

1. Acyl-CoA dehydrogenase (butanoyl-CoA), EC 1.3.99.3
   Butanoyl-CoA + FAD ⇌ Crotonoyl-CoA + FADH2  (cytosol)
   Genes: WP_039331170.1 or WP_039332782.1 or WP_039335983.1 or WP_039337694.1 or WP_039337729.1

2. 3-hydroxyacyl-CoA dehydratase (3-hydroxybutanoyl-CoA), EC 4.2.1.55
   (S)-3-Hydroxybutanoyl-CoA ⇌ Crotonoyl-CoA + H2O  (cytosol)
   Genes: WP_011415062.1 or WP_039331745.1 or WP_039333981.1 or WP_039334497.1 or WP_039334515.1 or WP_039334955.1 or WP_039337718.1 or WP_039337727.1

3. Acyl-CoA dehydrogenase (hexanoyl-CoA), EC 1.3.99.3
   FAD + Hexanoyl-CoA (n-C6:0CoA) ⇌ FADH2 + Trans-Hex-2-enoyl-CoA  (cytosol)
   Genes: WP_039331170.1 or WP_039332782.1 or WP_039335983.1 or WP_039337694.1 or WP_039337729.1

4. 3-hydroxyacyl-CoA dehydratase (3-hydroxyhexanoyl-CoA), EC 4.2.1.74
   (S)-3-Hydroxyhexanoyl-CoA ⇌ H2O + Trans-Hex-2-enoyl-CoA  (cytosol)
   Genes: WP_011415062.1 or WP_039331745.1 or WP_039333981.1 or WP_039334497.1 or WP_039334515.1 or WP_039334955.1 or WP_039337071.1 or WP_039337727.1

5. Acyl-CoA dehydrogenase (octanoyl-CoA), EC 1.3.99.3
   FAD + Octanoyl-CoA (n-C8:0CoA) ⇌ FADH2 + Trans-Oct-2-enoyl-CoA  (cytosol)
   Genes: WP_039331170.1 or WP_039332782.1 or WP_039335983.1 or WP_039337694.1

6. 3-hydroxyacyl-CoA dehydratase (3-hydroxyoctanoyl-CoA), EC 4.2.1.74
   (S)-3-Hydroxyoctanoyl-CoA ⇌ H2O + Trans-Oct-2-enoyl-CoA  (cytosol)
   Genes: WP_011415062.1 or WP_039331745.1 or WP_039333981.1 or WP_039334497.1 or WP_039334515.1 or WP_039334955.1 or WP_039337071.1 or WP_039337727.1

7. Acyl-CoA dehydrogenase (dodecanoyl-CoA), EC 1.3.99.3
   Dodecanoyl-CoA (n-C12:0CoA) + FAD → Trans-Dodec-2-enoyl-CoA + FADH2  (cytosol)
   Genes: WP_039331170.1 or WP_039332782.1 or WP_039335983.1 or WP_039337694.1

8. 3-hydroxyacyl-CoA dehydratase (3-hydroxydodecanoyl-CoA), EC 4.2.1.74
   (S)-3-Hydroxydodecanoyl-CoA ⇌ Trans-Dodec-2-enoyl-CoA + H2O  (cytosol)
   Genes: WP_011415062.1 or WP_039331745.1 or WP_039334497.1 or WP_039334515.1 or WP_039334955.1 or WP_039337727.1

9. Acyl-CoA dehydrogenase (tetradecanoyl-CoA), EC 1.3.99.3
   FAD + Tetradecanoyl-CoA (n-C14:0CoA) ⇌ FADH2 + Trans-Tetradec-2-enoyl-CoA  (cytosol)
   Genes: WP_039331170.1 or WP_039332782.1 or WP_039335983.1 or WP_039337694.1

10. 3-cis-2-trans-enoyl-CoA isomerase, EC 5.3.3.8
   Tetradecenoyl-CoA (n-C14:1CoA) ⇌ Trans-Tetradec-2-enoyl-CoA  (cytosol)
   Genes: WP_011415062.1 or WP_039331745.1 or WP_039334497.1 or WP_039334515.1 or WP_039334785.1 or WP_039334955.1

11. 3-hydroxyacyl-CoA dehydratase (3-hydroxytetradecanoyl-CoA), EC 4.2.1.74
   (S)-3-Hydroxytetradecanoyl-CoA ⇌ H2O + Trans-Tetradec-2-enoyl-CoA  (cytosol)
   Genes: WP_011415062.1 or WP_039331745.1 or WP_039333981.1 or WP_039334497.1 or WP_039334515.1 or WP_039334955.1 or WP_039337071.1 or WP_039337727.1

12. Acyl-CoA dehydrogenase (octadecanoyl-CoA)
   FAD + Stearoyl-CoA (n-C18:0CoA) ⇌ FADH2 + Trans-Octadec-2-enoyl-CoA  (cytosol)
   Genes: WP_039331170.1 or WP_039332782.1 or WP_039335983.1 or WP_039337694.1

13. 3-cis-2-trans-enoyl-CoA isomerase, EC 5.3.3.8
   Octadecenoyl-CoA (n-C18:1CoA) ⇌ Trans-Octadec-2-enoyl-CoA  (cytosol)
   Genes: WP_011415062.1 or WP_039331745.1 or WP_039334497.1 or WP_039334515.1 or WP_039334785.1 or WP_039334955.1

14. 3-hydroxyacyl-CoA dehydratase (3-hydroxyoctadecanoyl-CoA), EC 4.2.1.134
   (S)-3-Hydroxyoctadecanoyl-CoA ⇌ H2O + Trans-Octadec-2-enoyl-CoA  (cytosol)
   Genes: WP_011415062.1 or WP_039331745.1 or WP_039334497.1 or WP_039334515.1 or WP_039334955.1

15. 3-cis-2-trans-enoyl-CoA isomerase, EC 5.3.3.8
   Hexadecenoyl-CoA (n-C16:1CoA) ⇌ Trans-Hexadec-2-enoyl-CoA  (cytosol)
   Genes: WP_011415062.1 or WP_039331745.1 or WP_039334497.1 or WP_039334515.1 or WP_039334785.1 or WP_039334955.1

16. Acyl-CoA dehydrogenase (hexadecanoyl-CoA), EC 1.3.99.3
   FAD + Palmitoyl-CoA (n-C16:0CoA) ⇌ FADH2 + Trans-Hexadec-2-enoyl-CoA  (cytosol)
   Genes: WP_039331170.1 or WP_039332782.1 or WP_039335983.1 or WP_039337694.1

17. 3-hydroxyacyl-CoA dehydratase (3-hydroxyhexadecanoyl-CoA), EC 4.2.1.74
   (S)-3-Hydroxyhexadecanoyl-CoA ⇌ H2O + Trans-Hexadec-2-enoyl-CoA  (cytosol)
   Genes: WP_011415062.1 or WP_039331745.1 or WP_039333981.1 or WP_039334497.1 or WP_039334515.1 or WP_039334955.1 or WP_039337071.1 or WP_039337727.1

18. Acetyl-CoA C-acetyltransferase, EC 2.3.1.9
   2 Acetyl-CoA ⇌ Acetoacetyl-CoA + CoA  (cytosol)
   Genes: WP_011415063.1 or WP_039331427.1 or WP_039334520.1 or WP_039337692.1 or WP_039337720.1 or WP_082013267.1

19. 3-hydroxyacyl-CoA dehydrogenase (acetoacetyl-CoA), EC 1.1.1.35
   Acetoacetyl-CoA + H+ + NADH ⇌ (S)-3-Hydroxybutanoyl-CoA + NAD+  (cytosol)
   Genes: WP_082013327.1

20. 3-hydroxyacyl-CoA dehydrogenase (acetoacetyl-CoA), EC 1.1.1.35
   (S)-3-Hydroxybutanoyl-CoA + NAD+ → Acetoacetyl-CoA + H+ + NADH  (cytosol)
   Genes: WP_039333928.1 or WP_039334785.1 or WP_039337718.1

21. 3-ketoacyl-CoA thiolase, EC 2.3.1.9
   Acetoacetyl-CoA + CoA → 2 Acetyl-CoA  (cytosol)
   Genes: WP_039331369.1 or WP_039334520.1

22. Acetyl-CoA C-acyltransferase (butanoyl-CoA) (r), EC 2.3.1.9
   Acetyl-CoA + Butanoyl-CoA ⇌ 3-Oxohexanoyl-CoA + CoA  (cytosol)
   Genes: WP_039331427.1 or WP_039334520.1 or WP_039336537.1 or WP_082013267.1

23. 3-hydroxyacyl-CoA dehydrogenase (3-oxohexanoyl-CoA), EC 1.1.1.35
   3-Oxohexanoyl-CoA + H+ + NADH ⇌ (S)-3-Hydroxyhexanoyl-CoA + NAD+  (cytosol)
   Genes: WP_082013327.1

24. 3-hydroxyacyl-CoA dehydrogenase (3-oxohexanoyl-CoA), EC 1.1.1.35
   (S)-3-Hydroxyhexanoyl-CoA + NAD+ → 3-Oxohexanoyl-CoA + H+ + NADH  (cytosol)
   Genes: WP_039333928.1 or WP_039334785.1

25. Acetyl-CoA C-acyltransferase (hexanoyl-CoA) (r), EC 2.3.1.9
   Acetyl-CoA + Hexanoyl-CoA (n-C6:0CoA) ⇌ 3-Oxooctanoyl-CoA + CoA  (cytosol)
   Genes: WP_039331427.1 or WP_039334520.1 or WP_039336537.1 or WP_082013267.1

26. 3-hydroxyacyl-CoA dehydrogenase (3-oxooctanoyl-CoA), EC 1.1.1.35
   3-Oxooctanoyl-CoA + H+ + NADH ⇌ (S)-3-Hydroxyoctanoyl-CoA + NAD+  (cytosol)
   Genes: WP_082013327.1

27. 3-hydroxyacyl-CoA dehydrogenase (3-oxooctanoyl-CoA), EC 1.1.1.35
   (S)-3-Hydroxyoctanoyl-CoA + NAD+ → 3-Oxooctanoyl-CoA + H+ + NADH  (cytosol)
   Genes: WP_039333928.1 or WP_039334785.1

28. Acetyl-CoA C-acyltransferase (octanoyl-CoA) (r), EC 2.3.1.9
   Acetyl-CoA + Octanoyl-CoA (n-C8:0CoA) ⇌ 3-Oxodecanoyl-CoA + CoA  (cytosol)
   Genes: WP_039331427.1 or WP_039334520.1 or WP_039336537.1 or WP_082013267.1

29. 3-hydroxyacyl-CoA dehydrogenase (3-oxodecanoyl-CoA), EC 1.1.1.35
   3-Oxodecanoyl-CoA + H+ + NADH ⇌ (S)-3-Hydroxydecanoyl-CoA + NAD+  (cytosol)
   Genes: WP_082013327.1

30. 3-hydroxyacyl-CoA dehydratase (3-hydroxydecanoyl-CoA), EC 4.2.1.74
   (S)-3-Hydroxydecanoyl-CoA ⇌ Trans-Dec-2-enoyl-CoA + H2O  (cytosol)
   Genes: WP_011415062.1 or WP_039331745.1 or WP_039333981.1 or WP_039334497.1 or WP_039334515.1 or WP_039334955.1 or WP_039337071.1 or WP_039337727.1

31. Acyl-CoA dehydrogenase (decanoyl-CoA), EC 1.3.99.3
   Decanoyl-CoA (n-C10:0CoA) + FAD ⇌ Trans-Dec-2-enoyl-CoA + FADH2  (cytosol)
   Genes: WP_039331170.1 or WP_039332782.1 or WP_039335983.1 or WP_039337694.1

32. 3-hydroxyacyl-CoA dehydrogenase (3-oxodecanoyl-CoA), EC 1.1.1.35
   (S)-3-Hydroxydecanoyl-CoA + NAD+ → 3-Oxodecanoyl-CoA + H+ + NADH  (cytosol)
   Genes: WP_039333928.1 or WP_039334785.1

33. Acetyl-CoA C-acyltransferase (dodecanoyl-CoA) (r), EC 2.3.1.9
   Acetyl-CoA + Dodecanoyl-CoA (n-C12:0CoA) ⇌ 3-Oxotetradecanoyl-CoA + CoA  (cytosol)
   Genes: WP_039331427.1 or WP_039334520.1 or WP_082013267.1

34. 3-hydroxyacyl-CoA dehydrogenase (3-oxotetradecanoyl-CoA), EC 1.1.1.35
   3-Oxotetradecanoyl-CoA + H+ + NADH ⇌ (S)-3-Hydroxytetradecanoyl-CoA + NAD+  (cytosol)
   Genes: WP_082013327.1

35. 3-hydroxyacyl-CoA dehydrogenase (3-oxotetradecanoyl-CoA), EC 1.1.1.35
   (S)-3-Hydroxytetradecanoyl-CoA + NAD+ → 3-Oxotetradecanoyl-CoA + H+ + NADH  (cytosol)
   Genes: WP_039333928.1 or WP_039334785.1

36. Acetyl-CoA C-acyltransferase (tetradecanoyl-CoA) (r), EC 2.3.1.9
   Acetyl-CoA + Tetradecanoyl-CoA (n-C14:0CoA) ⇌ 3-Oxohexadecanoyl-CoA + CoA  (cytosol)
   Genes: WP_039331427.1 or WP_039334520.1 or WP_039336537.1 or WP_082013267.1

37. 3-hydroxyacyl-CoA dehydrogenase (3-oxohexadecanoyl-CoA), EC 1.1.1.35
   3-Oxohexadecanoyl-CoA + H+ + NADH ⇌ (S)-3-Hydroxyhexadecanoyl-CoA + NAD+  (cytosol)
   Genes: WP_082013327.1

38. 3-hydroxyacyl-CoA dehydrogenase (3-oxohexadecanoyl-CoA), EC 1.1.1.35
   (S)-3-Hydroxyhexadecanoyl-CoA + NAD+ → 3-Oxohexadecanoyl-CoA + H+ + NADH  (cytosol)
   Genes: WP_039333928.1 or WP_039334785.1

39. Acetyl-CoA acyltransferase (hexadecanoyl-CoA), (r)
   3-Oxooctadecanoyl-CoA + CoA ⇌ Acetyl-CoA + Palmitoyl-CoA (n-C16:0CoA)  (cytosol)
   Genes: WP_039331427.1 or WP_039334520.1 or WP_082013267.1

40. Acetyl-CoA carboxylase, EC 6.4.1.2
   Acetyl-CoA + ATP + Bicarbonate → ADP + H+ + Malonyl-CoA + Phosphate  (cytosol)
   Genes: (WP_039331124.1 and WP_039331126.1 and WP_039332178.1 and WP_039334295.1) or (WP_039331126.1 and WP_039332178.1 and WP_039334295.1 and WP_052242036.1)

41. Malonyl-CoA-ACP transacylase, EC 2.3.1.86
   Acyl carrier protein + Malonyl-CoA ⇌ CoA + Malonyl-[acyl-carrier protein]  (cytosol)
   Genes: WP_039332846.1 or WP_039334776.1

42. Fatty acid biosynthesis (n-C12:0)
   Acetoacetyl-ACP + 14 H+ + 4 Malonyl-[acyl-carrier protein] + 10 NADPH → 4 Acyl carrier protein + 4 CO2 + Dodecanoyl-ACP (n-C12:0ACP) + 5 H2O + 10 NADP+  (cytosol)
   Genes: WP_039334225.1 and WP_039334779.1 and WP_039337457.1 and WP_039337829.1

43. Acetyl-CoA ACP transacylase, EC 2.3.1.86
   Acyl carrier protein + Acetyl-CoA ⇌ Acetyl-ACP + CoA  (cytosol)
   Genes: WP_039331450.1 or WP_039334225.1 or (WP_011444997.1 and WP_039331450.1)

44. Beta-ketoacyl-ACP synthase, EC 2.3.1.86
   Acetyl-ACP + H+ + Malonyl-[acyl-carrier protein] → Acyl carrier protein + Acetoacetyl-ACP + CO2  (cytosol)
   Genes: WP_039331450.1 or WP_039334225.1

45. Fatty acid biosynthesis (n-C14:0)
   Acetoacetyl-ACP + 17 H+ + 5 Malonyl-[acyl-carrier protein] + 12 NADPH → 5 Acyl carrier protein + 5 CO2 + 6 H2O + Myristoyl-ACP (n-C14:0ACP) + 12 NADP+  (cytosol)
   Genes: WP_039334225.1 and WP_039334779.1 and WP_039337457.1 and WP_039337829.1

46. Fatty acid biosynthesis (n-C16:0)
   Acetoacetyl-ACP + 20 H+ + 6 Malonyl-[acyl-carrier protein] + 14 NADPH → 6 Acyl carrier protein + 6 CO2 + 7 H2O + 14 NADP+ + Palmitoyl-ACP (n-C16:0ACP)  (cytosol)
   Genes: WP_039334225.1 and WP_039334779.1 and WP_039337457.1 and WP_039337829.1

47. 3-hydroxy-myristoyl-ACP synthesis
   Dodecanoyl-ACP (n-C12:0ACP) + 2 H+ + Malonyl-[acyl-carrier protein] + NADPH → (R)-3-Hydroxytetradecanoyl-[acyl-carrier protein] + Acyl carrier protein + CO2 + NADP+  (cytosol)
   Genes: WP_039334225.1 and WP_039334779.1

48. Beta-ketoacyl-ACP synthase (2), EC 2.3.1.180
   Acetyl-CoA + H+ + Malonyl-[acyl-carrier protein] → Acetoacetyl-ACP + CO2 + CoA  (cytosol)
   Genes: WP_039331450.1 or WP_039334225.1

49. Malonyl-ACP decarboxylase, EC 4.1.1.87
   H+ + Malonyl-[acyl-carrier protein] → Acetyl-ACP + CO2  (cytosol)
   Genes: WP_039331450.1 or WP_039334225.1

50. Acetyl-CoA C-acyltransferase (decanoyl-CoA) (r), EC 2.3.1.9
   3-Oxododecanoyl-CoA + CoA → Acetyl-CoA + Decanoyl-CoA (n-C10:0CoA)  (cytosol)
   Genes: WP_039331427.1 or WP_039334520.1 or WP_082013267.1

51. CDP-Diacylglycerol pyrophostatase (Ecoli)
   H2O + 0.02 CDPdiacylglycerol (E coli) → CMP + 2 H+ + 0.02 Phosphatidate (E.coli)  (cytosol)

52. CDP-Diacylglycerol synthetase (Ecoli)
   CTP + H+ + 0.02 Phosphatidate (E.coli) ⇌ Diphosphate + 0.02 CDPdiacylglycerol (E coli)  (cytosol)
   Genes: WP_082013478.1

53. 3-hydroxyacyl-CoA dehydrogenase (3-oxododecanoyl-CoA), EC 1.1.1.35
   3-Oxododecanoyl-CoA + H+ + NADH ⇌ (S)-3-Hydroxydodecanoyl-CoA + NAD+  (cytosol)
   Genes: WP_082013327.1

54. 3-hydroxyacyl-CoA dehydrogenase (3-oxododecanoyl-CoA), EC 1.1.1.35
   (S)-3-Hydroxydodecanoyl-CoA + NAD+ → 3-Oxododecanoyl-CoA + H+ + NADH  (cytosol)
   Genes: WP_039333928.1 or WP_039334785.1

55. 3-hydroxyacyl-CoA dehydrogenase (3-oxooctadecanoyl-CoA), peroxisomal, EC 1.1.1.35
   3-Oxooctadecanoyl-CoA + H+ + NADH ⇌ (S)-3-Hydroxyoctadecanoyl-CoA + NAD+  (cytosol)
   Genes: WP_082013327.1

56. 3-hydroxyacyl-CoA dehydrogenase (3-oxooctadecanoyl-CoA), EC 1.1.1.35
   (S)-3-Hydroxyoctadecanoyl-CoA + NAD+ → 3-Oxooctadecanoyl-CoA + H+ + NADH  (cytosol)
   Genes: WP_039334785.1

Genes: WP_011415063.1, WP_039331427.1, WP_039334520.1, WP_039337692.1, WP_039337720.1, WP_082013267.1, WP_039336537.1, WP_039331124.1, WP_039331126.1, WP_039332178.1, WP_039334295.1, WP_052242036.1, WP_039331170.1, WP_039332782.1, WP_039335983.1, WP_039337694.1, WP_039337729.1, WP_039331450.1, WP_039334225.1, WP_011444997.1, WP_039334779.1, WP_039337457.1, WP_039337829.1, WP_011415062.1, WP_039331745.1, WP_039334497.1, WP_039334515.1, WP_039334785.1, WP_039334955.1, WP_082013478.1, WP_039333981.1, WP_039337718.1, WP_039337727.1, WP_039337071.1, WP_082013327.1, WP_039333928.1, WP_039331369.1, WP_039332846.1, WP_039334776.1